EMBL GEMs Streptomyces thermolilacinus SPC6: Transport
Organism: Streptomyces thermolilacinus SPC6
81 reactions and 77 genes.
The model file names no subsystems; reactions are grouped by the subsystem or pathway that their identifiers have in BiGG, VMH, KEGG or MetaCyc, so a group may be only a fragment of its pathway.

- H+ [extracellular space] + 2 Hydroxymethyl phenol [extracellular space] <=> H+ [cytosol] + 2 Hydroxymethyl phenol [cytosol]. 2  hydroxymethyl phenol transport inout via proton symport, no gene assigned.
- H+ [extracellular space] + 2-Phosphoglycolate [extracellular space] <=> 2-Phosphoglycolate [cytosol] + H+ [cytosol]. 2 Phosphoglycolate transport inout via proton symport, no gene assigned.
- 3'-AMP [extracellular space] + H+ [extracellular space] <=> H+ [cytosol] + 3'-AMP [cytosol]. 3  AMP transport inout via proton symport, no gene assigned.
- 3'-cmp [extracellular space] + H+ [extracellular space] <=> H+ [cytosol] + 3'-cmp [cytosol]. 3  CMP transport in via proton symport, no gene assigned.
- 3'-GMP [extracellular space] + H+ [extracellular space] <=> H+ [cytosol] + 3'-GMP [cytosol]. Guanosine 3  phsophate transport inout via proton symport, no gene assigned.
- 3'-UMP [extracellular space] + H+ [extracellular space] <=> H+ [cytosol] + 3'-UMP [cytosol]. 3  UMP transport in via proton symport, no gene assigned.
- L Arabinitol [extracellular space] <=> L Arabinitol [cytosol]. L arabinitol transport via passive diffusion, no gene assigned.
- Acetyl-cystine-bimane [cytosol] <=> Acetyl-cystine-bimane [extracellular space]. ACYSBMNt, no gene assigned.
- Adenosine [extracellular space] + H+ [extracellular space] => Adenosine [cytosol] + H+ [cytosol]. Adenosine transport in via proton symport, encoded by WP_099048197.1.
- ATP [cytosol] + H2O [cytosol] + L-Arabinose [extracellular space] => ADP [cytosol] + L-Arabinose [cytosol] + H+ [cytosol] + Phosphate [cytosol]. L-arabinose transport via ABC system (EC 3.6.3.17), encoded by WP_023589810.1 or (WP_023589961.1 and WP_023590897.1 and WP_028964230.1).
- Phosphoenolpyruvate [cytosol] + Arbutin [extracellular space] => Arbutin 6-phosphate [cytosol] + Pyruvate [cytosol]. Arbutin transport via PEPPyr PTS, no gene assigned.
- L-Asparagine [extracellular space] + H+ [extracellular space] <=> L-Asparagine [cytosol] + H+ [cytosol]. L asparagine reversible transport via proton symport, encoded by WP_023589482.1.
- Beta-Alanine [extracellular space] + H+ [extracellular space] => Beta-Alanine [cytosol] + H+ [cytosol]. Beta Alanine transport in via proton symport, encoded by WP_037947985.1.
- Bimane [cytosol] <=> Bimane [extracellular space]. BMNt, no gene assigned.
- ATP [cytosol] + Calcium [cytosol] + H2O [cytosol] => ADP [cytosol] + H+ [cytosol] + Phosphate [cytosol] + Calcium [extracellular space]. Calcium efflux  via ABC system (EC 3.6.3, 3.6.3.8), encoded by WP_023587952.1.
- Calcium [cytosol] + H+ [extracellular space] <=> H+ [cytosol] + Calcium [extracellular space]. Calcium transport inout via proton antiporter, encoded by WP_079147820.1.
- ATP [cytosol] + Cadmium [cytosol] + H2O [cytosol] => ADP [cytosol] + H+ [cytosol] + Phosphate [cytosol] + Cadmium [extracellular space]. Cadmium transport out via ABC system (EC 3.6.3.46), encoded by WP_023590186.1.
- ATP [cytosol] + H2O [cytosol] + Choline [extracellular space] => ADP [cytosol] + Choline [cytosol] + H+ [cytosol] + Phosphate [cytosol]. Choline transport via ABC system, encoded by WP_023587254.1 and WP_023587255.1 and WP_023587256.1 and WP_023587257.1.
- Cytosine [extracellular space] + H+ [extracellular space] => Cytosine [cytosol] + H+ [cytosol]. Cytosine transport in via proton symport, encoded by WP_099048197.1.
- D-Alanine [extracellular space] + H+ [extracellular space] <=> D-Alanine [cytosol] + H+ [cytosol]. D-alanine transport via proton symport, encoded by WP_023587936.1 or WP_023588468.1 or WP_023589702.1.
- H+ [extracellular space] + D-Serine [extracellular space] <=> H+ [cytosol] + D-Serine [cytosol]. D-serine transport via proton symport, encoded by WP_023588468.1.
- Ethanolamine [extracellular space] + H+ [extracellular space] => Ethanolamine [cytosol] + H+ [cytosol]. Ethanolamine transport inout via proton symport, encoded by WP_023589541.1.
- ATP [cytosol] + H2O [cytosol] + Fe2+ [extracellular space] => ADP [cytosol] + Fe2+ [cytosol] + H+ [cytosol] + Phosphate [cytosol]. Iron (II) transport via ABC system, encoded by WP_023588746.1 or (WP_051203652.1 and WP_051204060.1).
- ATP [cytosol] + H2O [cytosol] + Fe3+ [extracellular space] => ADP [cytosol] + Fe3+ [cytosol] + H+ [cytosol] + Phosphate [cytosol]. Iron (III) transport via ABC system (EC 3.6.3.30), encoded by WP_051203652.1 and WP_051204060.1.
- Fe3+ [extracellular space] => Fe3+ [cytosol]. Ferric iron uptake, plasma membrane, encoded by WP_079147928.1.
- Phosphoenolpyruvate [cytosol] + D-Fructose [extracellular space] => D-Fructose 1-phosphate [cytosol] + Pyruvate [cytosol]. D-fructose transport via PEP:Pyr PTS, encoded by WP_023588161.1.
- D-Fructose [periplasm] + H+ [periplasm] => D-Fructose [cytosol] + H+ [cytosol]. D-fructose transport in via proton symport (periplasm), encoded by WP_023586340.1.
- Fumarate [extracellular space] + H+ [extracellular space] <=> Fumarate [cytosol] + H+ [cytosol]. Fumarate reversible transport via symport, encoded by WP_023586477.1 or WP_028963926.1.
- ATP [cytosol] + H2O [cytosol] + D-Glucose [extracellular space] => ADP [cytosol] + D-Glucose [cytosol] + H+ [cytosol] + Phosphate [cytosol]. D-glucose transport via ABC system (EC 3.6.3.17), encoded by WP_023590089.1 and WP_023590090.1 and WP_028964555.1.
- Phosphoenolpyruvate [cytosol] + D-Glucose [extracellular space] => D-Glucose 6-phosphate [cytosol] + Pyruvate [cytosol]. D-glucose transport via PEP:Pyr PTS, encoded by WP_023589739.1 or (WP_023588478.1 and WP_023589739.1).
- ATP [cytosol] + H2O [cytosol] + L-Glutamate [extracellular space] => ADP [cytosol] + L-Glutamate [cytosol] + H+ [cytosol] + Phosphate [cytosol]. L-glutamate transport via ABC system (EC 3.6.3.21), encoded by WP_023586602.1 and WP_079147949.1.
- L-Glutamate [extracellular space] + H+ [extracellular space] <=> L-Glutamate [cytosol] + H+ [cytosol]. L glutamate transport via proton symport  reversible, encoded by WP_028963926.1.
- ATP [cytosol] + H2O [cytosol] + Beta-1,3/1,4-glucan (Barley, n=6, Glc beta1->3,4 Glc) [extracellular space] => ADP [cytosol] + H+ [cytosol] + Phosphate [cytosol] + Beta-1,3/1,4-glucan (Barley, n=6, Glc beta1->3,4 Glc) [cytosol]. Glucan transport via ATP transporter, no gene assigned.
- ATP [cytosol] + H2O [cytosol] + Beta-1,3/1,4-glucan (Barley, n=4, Glc beta1->3,4 Glc) [extracellular space] => ADP [cytosol] + H+ [cytosol] + Phosphate [cytosol] + Beta-1,3/1,4-glucan (Barley, n=4, Glc beta1->3,4 Glc) [cytosol]. Glucan transport via ATP transporter, no gene assigned.
- L-Glutamate [extracellular space] + Sodium [extracellular space] => L-Glutamate [cytosol] + Sodium [cytosol]. Na+/glutamate symport, encoded by WP_028963926.1.
- ATP [cytosol] + H2O [cytosol] + Glycine betaine [extracellular space] => ADP [cytosol] + Glycine betaine [cytosol] + H+ [cytosol] + Phosphate [cytosol]. Glycine betaine transport via ABC system, encoded by WP_023587254.1 and WP_023587255.1 and WP_023587256.1 and WP_023587257.1.
- Glycine betaine [extracellular space] + H+ [extracellular space] <=> Glycine betaine [cytosol] + H+ [cytosol]. Glycine betaine transport via proton symport, reversible, encoded by WP_023590779.1.
- ATP [cytosol] + H2O [cytosol] + Glycerol 3-phosphate [extracellular space] => ADP [cytosol] + Glycerol 3-phosphate [cytosol] + H+ [cytosol] + Phosphate [cytosol]. Sn-Glycerol 3-phosphate transport via ABC system (EC 3.6.3.20), encoded by (WP_023588505.1 and WP_023589819.1 and WP_023590895.1 and WP_023591085.1) or (WP_023589289.1 and WP_023590895.1 and WP_028963986.1 and WP_051203912.1).
- Glycerol [extracellular space] => Glycerol [cytosol]. Glycerol transport via uniport (facilitated diffusion), encoded by WP_023589503.1.
- H+ [periplasm] + Hexadecanoate (n-C16:0) [periplasm] => H+ [cytosol] + Hexadecanoate (n-C16:0) [cytosol]. Hexadecanoate transport via proton symport, encoded by WP_023586538.1.
- ATP [cytosol] + H2O [cytosol] + Hexanesulfonate [extracellular space] => ADP [cytosol] + H+ [cytosol] + Phosphate [cytosol] + Hexanesulfonate [cytosol]. Hexanesulfonate transport via ABC system, no gene assigned.
- H+ [extracellular space] + Hydroquinone [extracellular space] <=> H+ [cytosol] + Hydroquinone [cytosol]. Hydroquinone transport inout via proton symport, no gene assigned.
- H+ [extracellular space] + Inosine [extracellular space] => H+ [cytosol] + Inosine [cytosol]. Inosine transport in via proton symport, encoded by WP_099048197.1.
- L-Lactate [cytosol] + H+ [extracellular space] => H+ [cytosol] + L-Lactate [extracellular space]. L LACt3, encoded by WP_023590504.1.
- ATP [cytosol] + H2O [cytosol] + Laminaribiose [extracellular space] => ADP [cytosol] + H+ [cytosol] + Phosphate [cytosol] + Laminaribiose [cytosol]. Laminoribiose transport via ABC-transporter, no gene assigned.
- L-Lysine [cytosol] + H+ [extracellular space] => H+ [cytosol] + L-Lysine [extracellular space]. L lysine transport out via proton antiport reversible, encoded by WP_023587320.1.
- H+ [extracellular space] + L-Malate [extracellular space] <=> H+ [cytosol] + L-Malate [cytosol]. L malate reversible transport via proton symport, encoded by WP_023586477.1 or WP_028963926.1.
- ATP [cytosol] + H2O [cytosol] + Maltose [extracellular space] => ADP [cytosol] + H+ [cytosol] + Maltose [cytosol] + Phosphate [cytosol]. Maltose transport via ABC system (EC 3.6.3.19), encoded by WP_023590089.1 and WP_023590090.1 and WP_028964555.1.
- ATP [cytosol] + H2O [cytosol] + Maltoheptaose [extracellular space] => ADP [cytosol] + H+ [cytosol] + Maltoheptaose [cytosol] + Phosphate [cytosol]. MALTHPabc, encoded by WP_023590089.1 and WP_023590090.1 and WP_028964555.1.
- Phosphoenolpyruvate [cytosol] + Maltose [extracellular space] => Maltose 6'-phosphate [cytosol] + Pyruvate [cytosol]. Maltose transport via PEP:Pyr PTS, no gene assigned.
- ATP [cytosol] + H2O [cytosol] + Mannotetraose [extracellular space] => ADP [cytosol] + H+ [cytosol] + Phosphate [cytosol] + Mannotetraose [cytosol]. Mannotetraose transport via ABC transporter, no gene assigned.
- ATP [cytosol] + H2O [cytosol] + L-Methionine [extracellular space] => ADP [cytosol] + H+ [cytosol] + L-Methionine [cytosol] + Phosphate [cytosol]. L-methionine transport via ABC system, encoded by WP_023589589.1 and WP_023589590.1 and WP_023589591.1.
- Magnesium [extracellular space] => Magnesium [cytosol]. Magnesium transport in/out via permease (no H+), encoded by WP_023586701.1 or WP_023586704.1.
- H+ [extracellular space] + Mn2+ [extracellular space] => H+ [cytosol] + Mn2+ [cytosol]. Manganese transport in via proton symport, no gene assigned.
- Sodium [cytosol] + 2 H+ [extracellular space] => 2 H+ [cytosol] + Sodium [extracellular space]. Sodium proton antiporter (H:NA is 2), encoded by WP_023587347.1.
- ATP [cytosol] + H2O [cytosol] + Nickel [extracellular space] => ADP [cytosol] + H+ [cytosol] + Nickel [cytosol] + Phosphate [cytosol]. Nickel transport via ABC system (EC 3.6.3.24), no gene assigned.
- Phthiocerol dimycocerosate A (Mtb) [cytosol] => Phthiocerol dimycocerosate A (Mtb) [extracellular space]. Pdima translocase, no gene assigned.
- ATP [cytosol] + H2O [cytosol] + Phosphate [extracellular space] => ADP [cytosol] + H+ [cytosol] + 2 Phosphate [cytosol]. Phosphate transport via ABC system (EC 3.6.3.27), encoded by WP_023587486.1.
- ATP [cytosol] + H2O [cytosol] + L-Proline [extracellular space] => ADP [cytosol] + H+ [cytosol] + Phosphate [cytosol] + L-Proline [cytosol]. L-proline transport via ABC system, encoded by WP_023587254.1 and WP_023587255.1 and WP_023587256.1 and WP_023587257.1.
- ATP [cytosol] + H2O [cytosol] + D-Ribose [extracellular space] => ADP [cytosol] + H+ [cytosol] + Phosphate [cytosol] + D-Ribose [cytosol]. D-ribose transport via ABC system (EC 3.6.3.17), encoded by (WP_023590089.1 and WP_023590090.1 and WP_028964555.1) or (WP_023591018.1 and WP_023591019.1 and WP_023591020.1 and WP_023591021.1).
- H+ [extracellular space] + L-Serine [extracellular space] <=> H+ [cytosol] + L-Serine [cytosol]. L serine reversible transport via proton symport, encoded by WP_023588468.1.
- H+ [extracellular space] + Shikimate [extracellular space] <=> H+ [cytosol] + Shikimate [cytosol]. SKMt2, encoded by WP_051203884.1.
- H+ [extracellular space] + Sulfate [extracellular space] => H+ [cytosol] + Sulfate [cytosol]. Sulfate transport in via proton symport, encoded by WP_028964203.1.
- Sulfur [extracellular space] <=> Sulfur [cytosol]. Sulfur diffusion, spontaneous (no gene).
- H+ [extracellular space] + L-Threonine [extracellular space] <=> H+ [cytosol] + L-Threonine [cytosol]. L threonine reversible transport via proton symport, encoded by WP_023587272.1.
- ATP [cytosol] + H2O [cytosol] + Trehalose [extracellular space] => ADP [cytosol] + H+ [cytosol] + Phosphate [cytosol] + Trehalose [cytosol]. Trehalose  transport via ABC system, encoded by WP_023590089.1 and WP_023590090.1 and WP_028964555.1.
- H+ [extracellular space] + Uracil [extracellular space] => H+ [cytosol] + Uracil [cytosol]. Uracil transport in via proton symport, encoded by WP_023589683.1.
- H+ [extracellular space] + Urate [extracellular space] <=> H+ [cytosol] + Urate [cytosol]. Urate permease, encoded by WP_099048207.1.
- H+ [extracellular space] + Xanthine [extracellular space] => H+ [cytosol] + Xanthine [cytosol]. Xanthine transport in via proton symport, encoded by WP_099048207.1.
- ATP [cytosol] + H2O [cytosol] + Xylotriose [extracellular space] => ADP [cytosol] + H+ [cytosol] + Phosphate [cytosol] + Xylotriose [cytosol]. Xylotriose ABC transport, no gene assigned.
- ATP [cytosol] + H2O [cytosol] + D-Xylose [extracellular space] => ADP [cytosol] + H+ [cytosol] + Phosphate [cytosol] + D-Xylose [cytosol]. D-xylose transport via ABC system, encoded by (WP_023589850.1 and WP_028964499.1 and WP_037948804.1) or (WP_023590089.1 and WP_023590090.1 and WP_028964555.1) or (WP_023590719.1 and WP_079147700.1 and WP_099048141.1).
- ATP [cytosol] + H2O [cytosol] + Xylan (4 backbone units, 1 glcur side chain) [extracellular space] => ADP [cytosol] + H+ [cytosol] + Phosphate [cytosol] + Xylan (4 backbone units, 1 glcur side chain) [cytosol]. Oligo-xylan ABC transport, no gene assigned.
- ATP [cytosol] + H2O [cytosol] + Xylobiose [extracellular space] => ADP [cytosol] + H+ [cytosol] + Phosphate [cytosol] + Xylobiose [cytosol]. Xylobiose ABC transport, no gene assigned.
- Cadmium [cytosol] + H+ [extracellular space] + Potassium [extracellular space] => H+ [cytosol] + Potassium [cytosol] + Cadmium [extracellular space]. Cadminum transport out via antiport, encoded by WP_023590911.1.
- Potassium [cytosol] + Sodium [extracellular space] => Sodium [cytosol] + Potassium [extracellular space]. NAKtr, encoded by WP_023590061.1.
- Zinc [cytosol] + H+ [extracellular space] + Potassium [extracellular space] => H+ [cytosol] + Potassium [cytosol] + Zinc [extracellular space]. Zinc transport out via antiport, encoded by WP_023590911.1.
- ATP [cytosol] + H2O [cytosol] + Zinc [extracellular space] => ADP [cytosol] + H+ [cytosol] + Phosphate [cytosol] + Zinc [cytosol]. Zinc transport via ABC system (EC 3.6.3.5), encoded by WP_023586171.1 and WP_023588802.1 and WP_023588804.1.
- ATP [cytosol] + H2O [cytosol] + Co2+ [extracellular space] => ADP [cytosol] + Co2+ [cytosol] + H+ [cytosol] + Phosphate [cytosol]. Cobalt transport via ABC system, encoded by WP_023590189.1 and WP_023590190.1 and WP_023590191.1.
- Co2+ [cytosol] <=> Co2+ [extracellular space]. Cobalt (Co+2) transport via diffusion (extracellular to cytoplasm), encoded by WP_023586701.1.
- ATP [cytosol] + H2O [cytosol] + Cu2+ [extracellular space] => ADP [cytosol] + Cu2+ [cytosol] + H+ [cytosol] + Phosphate [cytosol]. Copper transport via ABC system (EC 3.6.3.4), encoded by WP_037946721.1.
- ATP [cytosol] + Cu2+ [cytosol] + H2O [cytosol] => ADP [cytosol] + H+ [cytosol] + Phosphate [cytosol] + Cu2+ [extracellular space]. Copper export via ATPase (EC 3.6.3.4), encoded by WP_023587752.1 or WP_037946721.1.